Nucleotide salvage pathway in Mycoplasma pneumoniae M129 B7
Subsystem of AGORA2 Mycoplasma pneumoniae M129 B7, a genome-scale metabolic model of Mycoplasma pneumoniae M129 B7, version 2.01. It holds 4 reactions and 6 genes.
Reactions are grouped by the subsystem they have in other AGORA2 strains.

1. Adenine Phosphoribosyltransferase, EC 2.4.2.7, 2.4.2.8
   Adenine + 5-Phospho-alpha-D-ribose 1-diphosphate → AMP + Diphosphate  (cytoplasm)
   Genes: C985_RS02260 or apt [WP_010874751.1]
   Rhea 16612; KEGG R00190; MetaNetX MNXR95482

2. Guanine Phosphoribosyltransferase, EC 2.4.2.22, 2.4.2.7, 2.4.2.8
   Guanine + 5-Phospho-alpha-D-ribose 1-diphosphate → GMP + Diphosphate  (cytoplasm)
   Genes: C985_RS03810 or WP_010875029.1
   Rhea 25427; KEGG R01229; MetaNetX MNXR100409

3. Hypoxanthine Phosphoribosyltransferase (Hypoxanthine), EC 2.4.2.8
   Hypoxanthine + 5-Phospho-alpha-D-ribose 1-diphosphate → IMP + Diphosphate  (cytoplasm)
   Genes: WP_010875029.1 or C985_RS03810
   Rhea 17976; KEGG R01132; MetaNetX MNXR100752

4. uracil phosphoribosyltransferase, EC 2.4.2.9
   5-Phospho-alpha-D-ribose 1-diphosphate + uracil → Diphosphate + UMP  (cytoplasm)
   Genes: (upp [WP_010874390.1] or C985_RS00180) and unknown gene
   KEGG R00966; MetaNetX MNXR105142

Genes: C985_RS02260, apt, C985_RS03810, WP_010875029.1, upp, C985_RS00180